A KEGG organism pathway
Organism: Neobacillus mesonae (Prokaryotes > Bacteria > Bacilli > Neobacillus)
Genes are placed on KEGG's reference pathway by orthology. The organism may not use every step.

[Genes]
- recJ (CHR53_20580): single-stranded-DNA-specific exonuclease RecJ [K07462; EC 3.1.-.-]
- CHR53_28060: single-stranded DNA-binding protein [K03111]
- CHR53_00020: DNA replication and repair protein RecF [K03629]
- CHR53_20025: DNA repair protein RecO [K03584]
- CHR53_00145: recombination protein RecR [K06187]
- CHR53_09885: recombinase RecA [K03553]
- CHR53_09895: hypothetical protein [K03553]
- CHR53_21205: DNA polymerase I [K02335; EC 2.7.7.7]
- CHR53_20635: Holliday junction branch migration protein RuvA [K03550]
- CHR53_20630: Holliday junction branch migration DNA helicase RuvB [K03551; EC 5.6.2.4]
- CHR53_07095: hypothetical protein [K01159; EC 3.1.21.10]
- CHR53_09515: DNA helicase RecG [K03655; EC 5.6.2.4]
- CHR53_20455: ATP-dependent RecD-like DNA helicase [K03581; EC 3.1.11.5]
- CHR53_21275: DNA polymerase III subunit alpha [K02337; EC 2.7.7.7]
- polC (CHR53_09700): PolC-type DNA polymerase III [K03763; EC 2.7.7.7]
- CHR53_00010: DNA polymerase III subunit beta [K02338; EC 2.7.7.7]
- CHR53_00135: DNA polymerase III subunit gamma/tau [K02343; EC 2.7.7.7]
- CHR53_20170: DNA polymerase III subunit delta [K02340; EC 2.7.7.7]
- CHR53_00205: DNA polymerase III subunit delta' [K02341; EC 2.7.7.7]
- CHR53_07085: DNA polymerase III subunit epsilon [K02342; EC 2.7.7.7]
- CHR53_05510: DNA polymerase III subunit epsilon [K02342; EC 2.7.7.7]
- CHR53_09435: primosomal protein N' [K04066; EC 5.6.2.4]

Name of this pathway: Homologous recombination - Neobacillus mesonae
KEGG pathway nmk03440
Class: Genetic Information Processing > Replication and repair

Homologous recombination (HR) is essential for the accurate repair of DNA double-strand breaks (DSBs), potentially lethal lesions. HR takes place in the late S-G2 phase of the cell cycle and involves the generation of a single-stranded region of DNA, followed by strand invasion, formation of a Holliday junction, DNA synthesis using the intact strand as a template, branch migration and resolution. It is investigated that RecA/Rad51 family proteins play a central role. The breast cancer susceptibility protein Brca2 and the RecQ helicase BLM (Bloom syndrome mutated) are tumor suppressors that maintain genome integrity, at least in part, through HR.
